Glial cell differentiation
Bos taurus pathway, WikiPathways WP2276
This pathway was inferred from Homo sapiens pathway WP2276.gpml (WP2276_r141767) with a 100.0% conversion rate.
Classified as: neural cell; stem cell; neuronal stem cell; signaling pathway pertinent to development; glial cell; oligodendrocyte precursor cell; signaling pathway

Glial cells, consisting of microglia, astrocytes, and oligodendrocyte lineage cells as their major components, constitute a large fraction of the mammalian brain. Originally considered as purely non-functional glue for neurons, decades of research have highlighted the importance as well as further functions of glial cells. Source: 10.3389/fncel.2017.00024.

Proteins on this pathway have targeted assays available via the CPTAC Assay Portal

Steps of the pathway (the order is not curated; it follows the arrows of the diagram):
1. GAP43 leads to Neural stem cell (PMID 12106454)
2. Hypoxia inhibits Glial cell differentiation (PMID 21953180)
3. Glial cell differentiation leads to Glial cell differentiation
4. bta-mir-206 (MIR206) inhibits TPPP (PMID 19606501)
5. TPPP leads to Glial cell differentiation (PMID 19606501)
6. Axon myelination leads to Axon myelination

Also drawn, without a connecting line: MBP; PLP1; MAG; CNP; MSN

Gene products (8): PLP1, CNP, TPPP, MIR206, GAP43, MSN, MBP, MAG

Diagram labels: Downregulation; Myelin proteins; Oligodendrocyte progenitor; Filopodia extension
References:
- Cai J et al. (2012) Mouse intermittent hypoxia mimicking apnoea of prematurity: effects on myelinogenesis and axonal maturation. J Pathol. PMID 21953180
- Curtis R et al. (1991) Down-regulation of GAP-43 During Oligodendrocyte Development and Lack of Expression by Astrocytes In Vivo: Implications for Macroglial Differentiation. Eur J Neurosci. PMID 12106454
- Lehotzky A et al. (2010) Tubulin polymerization-promoting protein (TPPP/p25) is critical for oligodendrocyte differentiation. Glia. PMID 19606501